# Mycolic acid biosynthesis - Denitratisoma oestradiolicum
KEGG pathway doe00074
Organism: Denitratisoma oestradiolicum (Prokaryotes > Bacteria > Betaproteobacteria > Denitratisoma)
Projected from a reference pathway through KEGG orthologs, so not all of it need apply to this organism.
Class: Metabolism > Lipid metabolism

Reactions
  Malonyl-CoA + Acyl-carrier protein => Malonyl-[acyl-carrier protein]. Malonyl-CoA + Acyl-carrier protein <=> CoA + Malonyl-[acyl-carrier protein] (R01626, EC 2.3.1.39). Catalysed by [acyl-carrier-protein] S-malonyltransferase: fabD (DENOEST_2214).
  Apo-[acyl-carrier protein] => Acyl-carrier protein. CoA + Apo-[acyl-carrier protein] <=> Adenosine 3',5'-bisphosphate + Acyl-carrier protein (R01625, EC 2.7.8.7). Catalysed by holo-[acyl-carrier protein] synthase: acpS (DENOEST_2189).

Other genes on the map
  acpP (DENOEST_2212): acyl carrier protein (ACP) [K02078]
